Ligand: AT1G30870
Organism: Arabidopsis thaliana

Receptors in cell-cell communication lists:
- AGP3 (Classical arabinogalactan protein 3): listed by PlantPhoneDB; from STRING
- IRT2 (Fe(2+) transport protein 2): listed by PlantPhoneDB; from STRING
- SHV2: listed by PlantPhoneDB; from STRING